One subsystem of EMBL GEMs Bifidobacterium subtile LMG 11597, a genome-scale metabolic model of Bifidobacterium subtile LMG 11597: 66 reactions and 37 genes.
The model file names no subsystems; reactions are grouped by the subsystem or pathway that their identifiers have in BiGG, VMH, KEGG or MetaCyc, so a group may be only a fragment of its pathway.

reaction | equation | compartment | EC | gene rule | PMID
Adenosine deaminase | Adenosine + H+ + H2O => Inosine + Ammonium | cytosol | 3.5.4.4 | WP_024464209.1 | -
Insosine kinase | ATP + Inosine => ADP + H+ + IMP | cytosol | 2.7.1.73 | - | -
Adenylate kinase | AMP + ATP <=> 2 ADP | cytosol | 2.7.4.3 | WP_024464350.1 | -
Adentylate kinase (GTP) | AMP + GTP <=> ADP + GDP | cytosol | 2.7.4.4 | WP_024464350.1 | -
Adenylate cyclase | ATP => CAMP + Diphosphate | cytosol | 4.6.1.1 | WP_024464517.1 | -
3',5'-cyclic-nucleotide phosphodiesterase | CAMP + H2O => AMP + H+ | cytosol | 3.1.4.53 | WP_081672816.1 | -
Ap4A synthetase | 2 ATP + H+ => P1,P4-Bis(5'-adenosyl) tetraphosphate + Diphosphate | cytosol | 2.7.7 | WP_081672798.1 | -
Ap4A hydrolase | P1,P4-Bis(5'-adenosyl) tetraphosphate + H2O => 2 ADP + 2 H+ | cytosol | 3.6.1.41 | WP_033502464.1 | -
ATP amine hydrolysis (spontaneous) | ATP + H+ + H2O => ITP + Ammonium | cytosol | 3.5.4.18 | none (spontaneous) | -
Adentylate kinase (ITP) | AMP + ITP <=> ADP + IDP | cytosol | - | WP_024464350.1 | -
Nucleoside triphosphate pyrophosphorylase (itp) | H2O + ITP => H+ + IMP + Diphosphate | cytosol | 3.6.1.8 | WP_024464385.1 | -
Cytosine deaminase | Cytosine + H+ + H2O => Ammonium + Uracil | cytosol | 3.5.4.1 | WP_024463494.1 or WP_081672819.1 | -
Uracil phosphoribosyltransferase | 5-Phospho-alpha-D-ribose 1-diphosphate + Uracil => Diphosphate + UMP | cytosol | 2.4.2.9 | WP_024463242.1 | -
5'-nucleotidase (UMP) | H2O + UMP => Phosphate + Uridine | cytosol | 3.1.3.5 | WP_024464585.1 | -
UMP kinase | ATP + UMP <=> ADP + UDP | cytosol | 2.7.4.4 | WP_024464503.1 or WP_024464534.1 | -
Cytidylate kinase (CMP) | ATP + CMP <=> ADP + CDP | cytosol | 2.7.4.25 | WP_024464503.1 | -
Ribonucleoside-diphosphate reductase (CDP) | CDP + Reduced thioredoxin => DCDP + H2O + Oxidized thioredoxin | cytosol | 1.17.4.1 | WP_024462630.1 or (WP_024464121.1 and WP_024464122.1) | -
Cytidylate kinase (dCMP) | ATP + DCMP <=> ADP + DCDP | cytosol | 2.7.4.25 | WP_024464503.1 | -
Deoxyadenosine deaminase | Deoxyadenosine + H+ + H2O => Deoxyinosine + Ammonium | cytosol | 3.5.4.4 | WP_024464209.1 | -
Purine-nucleoside phosphorylase (Deoxyinosine) | Deoxyinosine + Phosphate <=> 2-Deoxy-D-ribose 1-phosphate + Hypoxanthine | cytosol | 2.4.2.4 | - | -
Purine-nucleoside phosphorylase (Deoxyadenosine) | Deoxyadenosine + Phosphate <=> 2-Deoxy-D-ribose 1-phosphate + Adenine | cytosol | 2.4.2.1 | - | -
Adenine phosphoribosyltransferase | Adenine + 5-Phospho-alpha-D-ribose 1-diphosphate => AMP + Diphosphate | cytosol | 2.4.2.8 | WP_024464495.1 | -
Hypoxanthine phosphoribosyltransferase (Hypoxanthine) | Hypoxanthine + 5-Phospho-alpha-D-ribose 1-diphosphate => IMP + Diphosphate | cytosol | 2.4.2.8 | WP_024462639.1 | -
Diguanylate cyclase | 2 GTP => 2 Diphosphate + Cyclic diguanosine monophosphate | cytosol | - | WP_024463575.1 or WP_024464270.1 or WP_033502786.1 or WP_081672822.1 | -
GTP diphosphohydrolase | GTP + 2 H2O => GMP + 2 H+ + 2 Phosphate | cytosol | 3.6.1.5 | WP_024463334.1 | -
Guanylate kinase (GMP:ATP) | ATP + GMP <=> ADP + GDP | cytosol | 2.7.4.8 | WP_024463706.1 | -
GTP amine hydrolysis (spontaneous) | GTP + H+ + H2O => Ammonium + XTP | cytosol | - | none (spontaneous) | -
Nucleoside triphosphate pyrophosphorylase (xtp) | H2O + XTP => H+ + Diphosphate + Xanthosine 5'-phosphate | cytosol | 3.6.1.66 | WP_024464385.1 | -
Guanylate cyclase | GTP => 3',5'-Cyclic GMP + Diphosphate | cytosol | 4.6.1.2 | WP_024464517.1 | -
3',5'-cyclic-nucleotide phosphodiesterase | 3',5'-Cyclic GMP + H2O => GMP + H+ | cytosol | 3.1.4.35 | WP_081672816.1 | -
Guanine deaminase | Guanine + H+ + H2O => Ammonium + Xanthine | cytosol | 3.5.4.3 | WP_081672777.1 | -
Xanthine phosphoribosyltransferase | 5-Phospho-alpha-D-ribose 1-diphosphate + Xanthine => Diphosphate + Xanthosine 5'-phosphate | cytosol | 2.4.2.8 | WP_024462927.1 | -
Guanine phosphoribosyltransferase | Guanine + 5-Phospho-alpha-D-ribose 1-diphosphate => GMP + Diphosphate | cytosol | 2.4.2.8 | WP_024462639.1 or WP_024464495.1 | -
Linear diguanylate phosphodiesterase | H2O + 5-Phosphoguanylyl(3->5)guanosine => 2 GMP + H+ | cytosol | - | - | -
Nicotinate-nucleotide adenylyltransferase | ATP + H+ + Nicotinate D-ribonucleotide <=> Deamino-NAD+ + Diphosphate | cytosol | 2.7.7.18 | WP_081672764.1 | -
5'-nucleotidase (CMP) | CMP + H2O => Cytidine + Phosphate | cytosol | 3.1.3.91 | - | -
Nucleoside triphosphate pyrophosphorylase (gtp) | GTP + H2O => GMP + H+ + Diphosphate | cytosol | 3.6.1.8 | WP_033503253.1 | -
Nucleoside triphosphate pyrophosphorylase (ctp) | CTP + H2O => CMP + H+ + Diphosphate | cytosol | 3.6.1.8 | WP_024463515.1 | -
Nucleoside triphosphate tripolyhydrolase | GTP + H2O => Guanosine + Inorganic triphosphate | cytosol | - | WP_024463386.1 | -
Guanosine kinase | ATP + Guanosine => ADP + GMP + H+ | cytosol | 2.7.1.73 | - | -
Pyruvate kinase(2) | H+ + Phosphoenolpyruvate + UDP => Pyruvate + UTP | cytosol | 2.7.1.40 | - | -
Ribonucleoside triphosphate reductase  UTP | Reduced thioredoxin + UTP => DUTP + H2O + Oxidized thioredoxin | cytosol | 1.17.4.2 | WP_024462653.1 or WP_024463669.1 | -
DUTP diphosphatase | DUTP + H2O => DUMP + H+ + Diphosphate | cytosol | 3.6.1.23 | WP_024463335.1 or WP_024463515.1 | -
5'-nucleotidase (dUMP) | DUMP + H2O => Deoxyuridine + Phosphate | cytosol | 3.1.3.89 | WP_024464585.1 | -
Deoxyuridine kinase (ATP:Deoxyuridine) | ATP + Deoxyuridine => ADP + DUMP + H+ | cytosol | 2.7.1.21 | - | -
Thymidylate synthase | DUMP + 5,10-Methylenetetrahydrofolate => 7,8-Dihydrofolate + DTMP | cytosol | 2.1.1.45 | WP_024462666.1 or WP_024464279.1 | -
DTMP kinase | ATP + DTMP <=> ADP + DTDP | cytosol | 2.7.4.9 | WP_024463274.1 | -
Nucleoside-diphosphate kinase (ATP:dTDP) | ATP + DTDP <=> ADP + DTTP | cytosol | 2.7.4.6 | - | -
Nucleoside triphosphate pyrophosphorylase (dttp) | DTTP + H2O => DTMP + H+ + Diphosphate | cytosol | 3.6.1.19 | WP_024463515.1 | -
5'-nucleotidase (dTMP) | DTMP + H2O => Phosphate + Thymidine | cytosol | 3.1.3.89 | WP_024464585.1 | -
Thymidine kinase (ATP:thymidine) | ATP + Thymidine => ADP + DTMP + H+ | cytosol | 2.7.1.21 | - | -
Uridylate kinase (dUMP) | ATP + DUMP <=> ADP + DUDP | cytosol | 2.7.4.9 | WP_024464503.1 | -
Ribonucleoside-diphosphate reductase (ADP) | ADP + Reduced thioredoxin => DADP + H2O + Oxidized thioredoxin | cytosol | 1.17.4.1 | WP_024462630.1 | -
Deoxyadenylate kinase | ATP + DAMP <=> ADP + DADP | cytosol | 2.7.4.3 | WP_024464350.1 | -
Ribonucleoside-diphosphate reductase (GDP) | GDP + Reduced thioredoxin => DGDP + H2O + Oxidized thioredoxin | cytosol | 1.17.4.1 | WP_024462630.1 or (WP_024464121.1 and WP_024464122.1) | -
Deoxyguanylate kinase (dGMP:ATP) | ATP + DGMP <=> ADP + DGDP | cytosol | 2.7.4.8 | WP_024463706.1 | -
Nucleoside-diphosphate kinase (ATP:dGDP) | ATP + DGDP <=> ADP + DGTP | cytosol | 2.7.4.6 | - | -
Nucleoside triphosphate pyrophosphorylase (dgtp) | DGTP + H2O => DGMP + H+ + Diphosphate | cytosol | 3.6.1.19 | WP_033503253.1 | -
Nucleoside triphosphate tripolyhydrolase | DGTP + H2O => Deoxyguanosine + Inorganic triphosphate | cytosol | 3.1.5.1 | WP_024463386.1 | -
Ribonucleoside-diphosphate reductase (UDP) | Reduced thioredoxin + UDP => DUDP + H2O + Oxidized thioredoxin | cytosol | 1.17.4.1 | WP_024462630.1 | -
Ribonucleoside triphosphate reductase  ATP | ATP + Reduced thioredoxin => DATP + H2O + Oxidized thioredoxin | cytosol | 1.17.4.2 | WP_024462653.1 or WP_024463669.1 | -
Nucleoside triphosphate pyrophosphorylase (datp) | DATP + H2O => DAMP + H+ + Diphosphate | cytosol | 3.6.1.19 | WP_024463515.1 | -
Ribonucleoside triphosphate reductase  GTP | GTP + Reduced thioredoxin => DGTP + H2O + Oxidized thioredoxin | cytosol | 1.17.4.2 | WP_024462653.1 or WP_024463669.1 | -
Ribonucleoside triphosphate reductase  CTP | CTP + Reduced thioredoxin => DCTP + H2O + Oxidized thioredoxin | cytosol | 1.17.4.2 | WP_024462653.1 or WP_024463669.1 | -
DCTP deaminase | DCTP + H+ + H2O => DUTP + Ammonium | cytosol | 3.5.4.13 | WP_024464594.1 | -
Nucleoside triphosphate pyrophosphorylase (dctp) | DCTP + H2O => DCMP + H+ + Diphosphate | cytosol | 3.6.1.65 | WP_024463515.1 | -

Subsystem: Nucleotide Salvage Pathway